# Coenzyme metabolism > thiamine pyrophosphate biosynthesis > thiazole biosynthesis > hydoxyethylthiazole kinase

Organism: Calamus simplicifolius
Source: MapMan bin assignment (PLAZA 5.0)

Genes assigned to this bin (1):
- CALSI_Maker00013298

Identifier: 7.2.2.2
Parent bin: Coenzyme metabolism > thiamine pyrophosphate biosynthesis > thiazole biosynthesis
